Organism: Erigeron canadensis
Source: MapMan bin assignment (PLAZA 5.0)

Genes assigned to this bin (26):
ECA232G0853, ECA240G3095, ECA246G1569, ECA233G3790, ECA233G5182, ECA247G2487, ECA240G0445, ECA238G1927, ECA238G3191, ECA236G2813, ECA238G4193, ECA246G3982, ECA247G2188, ECA238G1919, ECA240G1933, ECA233G4842, ECA233G2005, ECA234G2926, ECA236G4157, ECA247G0080, ECA234G2051, ECA236G3647, ECA246G3316, ECA233G1436, ECA236G2094,
ECA232G0953

MapMan bin: RNA biosynthesis > transcriptional regulation > B3  transcription factor superfamily > transcription factor (ARF)
Identifier: 15.5.5.1
Parent bin: RNA biosynthesis > transcriptional regulation > B3  transcription factor superfamily
